# Nitrotoluene degradation - Thioclava electrotropha
KEGG pathway tec00633
Organism: Thioclava electrotropha (Prokaryotes > Bacteria > Alphaproteobacteria > Thioclava)
Genes are placed on KEGG's reference pathway by orthology. The organism may not use every step.
Class: Metabolism > Xenobiotics biodegradation and metabolism

Reactions
Trinitrotoluene => 4-Hydroxylamino-2,6-dinitrotoluene. Trinitrotoluene + 2 NADPH + 2 H+ <=> 4-Hydroxylamino-2,6-dinitrotoluene + 2 NADP+ + H2O (R08014, EC 1.-.-.-). Catalysed by N-ethylmaleimide reductase: AKL02_007705.
2,4-Diamino-6-nitrotoluene <=> 2,4-Diamino-6-hydroxylaminotoluene (R08034, EC 1.12.99.6). Catalysed by hydrogenase large subunit: AKL02_015825; hydrogenase small subunit: AKL02_015830; uptake hydrogenase small subunit: AKL02_015845; uptake hydrogenase large subunit: AKL02_015840.
Trinitrotoluene => 4-Hydroxylamino-2,6-dinitrotoluene. Trinitrotoluene + 2 NADH + 2 H+ <=> 4-Hydroxylamino-2,6-dinitrotoluene + 2 NAD+ + H2O (R08017, EC 1.-.-.-). Catalysed by N-ethylmaleimide reductase: AKL02_007705.
Trinitrotoluene => 2-Hydroxylamino-4,6-dinitrotoluene. Trinitrotoluene + 2 NADH + 2 H+ <=> 2-Hydroxylamino-4,6-dinitrotoluene + 2 NAD+ + H2O (R08042, EC 1.-.-.-). Catalysed by N-ethylmaleimide reductase: AKL02_007705.
